Organism: Mus musculus (translated from human by orthology)
Evidence: text mining, prediction, high-throughput screens or automatic expansion of pathway diagrams; not curated as such by hand

Text-mined or predicted regulation:
1. Transcription factors without a cited paper, each regulates transcription of [this gene product]: Ctcf [PAZAR, DoRothEA confidence D]

Target: Ubqln3
Identifier: Q8C5U9
Protein name: Ubiquilin-3